L-threonine biosynthesis in Streptomyces triticagri

Class: Amino-acid biosynthesis. Proteins placed by automatic annotation (unreviewed entries).

Sub-pathway: L-threonine from L-aspartate
Step 1 of 5: aspartate kinase (EC 2.7.2.4). Genes: DY218_14870 (A0A372M510)
  L-aspartate + ATP = 4-phospho-L-aspartate + ADP [RHEA:23776]
Step 2 of 5: aspartate-semialdehyde dehydrogenase (EC 1.2.1.11). Genes: asd (DY218_20260, A0A372M1W1), asd (DY218_14875, A0A372M4V9)
  L-aspartate 4-semialdehyde + phosphate + NADP(+) = 4-phospho-L-aspartate + NADPH + H(+) [RHEA:24284]
Step 3 of 5: homoserine dehydrogenase (EC 1.1.1.3). Genes: DY218_28945 (A0A372LX33)
  L-homoserine + NAD(+) = L-aspartate 4-semialdehyde + NADH + H(+) [RHEA:15757]
  L-homoserine + NADP(+) = L-aspartate 4-semialdehyde + NADPH + H(+) [RHEA:15761]
Step 4 of 5: homoserine kinase (EC 2.7.1.39). Genes: thrB (DY218_28955, A0A372LY57)
  L-homoserine + ATP = O-phospho-L-homoserine + ADP + H(+) [RHEA:13985]
Step 5 of 5: threonine synthase (EC 4.2.3.1). Genes: DY218_28950 (A0A372LX36)
  O-phospho-L-homoserine + H2O = L-threonine + phosphate [RHEA:10840]
